PRKCZ
Organism: Homo sapiens
Modification: phosphorylation
Evidence: text mining, prediction, high-throughput screens or automatic expansion of pathway diagrams; not curated as such by hand; the effect may be indirect
Protein name: Protein kinase C zeta type

Proteins and sites reported downstream:
1. ADD1: Ser436 [PhosphoNetworks]
2. ADD2: Ser535 [PhosphoNetworks]
3. ADRA1D: Ser18 [RLIMS-P; PMID 16139687]
4. AKT1: Ser473 [NCI-PID; PMID 11748077, 15884057]
5. ANXA2: Ser184 [PhosphoNetworks]
6. ARID3A: Ser101 [PhosphoNetworks]; Ser357 [PhosphoNetworks]
7. CLASP1: Ser609 [KEA; PMID 17570479]
8. CSDE1: Ser483 [PhosphoNetworks]
9. DAXX: Ser97 [PhosphoNetworks]
10. DDB1: Ser645 [PhosphoNetworks]
11. FAM13A: Ser329 [KEA; PMID 17570479]
12. GSN: Ser210 [PhosphoNetworks]; Thr310 [PhosphoNetworks]
13. HNRNPK: Ser284 [PhosphoNetworks]; Ser302 [PhosphoNetworks]; Ser420 [PhosphoNetworks]
14. IRS1: Thr530 [PhosphoNetworks]; Thr1103 [PhosphoNetworks]; Ser1145 [PhosphoNetworks]
15. LARP1: Thr545 [PhosphoNetworks]; Ser747 [PhosphoNetworks]
16. MAPK10: Thr221 [NCI-PID; PMID 17646398, 18667433]; Tyr223 [NCI-PID; PMID 17646398, 18667433]
17. MAPK8: Thr183 [NCI-PID; PMID 10962008, 17646398, 18667433, 8702918]; Tyr185 [NCI-PID; PMID 10962008, 17646398, 18667433, 8702918]; Ser377 [NCI-PID; PMID 10962008, 8702918]
18. MAPK9: Thr183 [NCI-PID; PMID 17646398, 18667433]; Tyr185 [NCI-PID; PMID 17646398, 18667433]
19. NASP: Ser387 [PhosphoNetworks]
20. NCF1: Ser348 [Reactome]
21. NFATC1: Ser233 [NCI-PID; PMID 12021260]; Ser237 [NCI-PID; PMID 12021260]; Ser245 [NCI-PID; PMID 12021260]; Ser269 [NCI-PID; PMID 12021260]; Ser278 [NCI-PID; PMID 12021260]; Ser282 [NCI-PID; PMID 12021260]; Ser286 [NCI-PID; PMID 12021260]; Ser290 [NCI-PID; PMID 12021260]; Ser294 [NCI-PID; PMID 12021260]; Ser299 [NCI-PID; PMID 12021260]
22. NFATC2: Ser56 [RLIMS-P; PMID 17398070]; Ser110 [NCI-PID; PMID 12021260]; Thr116 [NCI-PID; PMID 12021260]; Ser168 [NCI-PID; PMID 12021260]; Ser171 [NCI-PID; PMID 12021260]; Ser172 [NCI-PID; PMID 12021260]; Ser174 [NCI-PID; PMID 12021260]; Ser175 [NCI-PID; PMID 12021260]; Ser177 [NCI-PID; PMID 12021260]; Ser180 [NCI-PID; PMID 12021260]; Ser213 [NCI-PID; PMID 12021260]; Ser217 [NCI-PID; PMID 12021260]; Ser221 [NCI-PID; PMID 12021260]; Ser268 [NCI-PID; PMID 12021260]; Ser274 [NCI-PID; PMID 12021260]; Ser276 [NCI-PID; PMID 12021260]; Ser280 [NCI-PID; PMID 12021260]; Ser326 [NCI-PID; PMID 12021260]
23. PDC: Ser21 [PhosphoNetworks]
24. PPP1R13L: Thr241 [PhosphoNetworks]; Ser395 [PhosphoNetworks]
25. PRKCA: Thr638 [Reactome]
26. PRKCB: Thr642 [Reactome]; Ser661 [Reactome]
27. PRKCD: Ser645 [Reactome]
28. PRKCZ: Thr410 [RLIMS-P; PMID 11141077]
29. PSMA6: Ser17 [PhosphoNetworks]
30. RPS6KA2: Ser218 [PhosphoNetworks]; Ser377 [PhosphoNetworks]
31. SNRNP70: Ser266 [PhosphoNetworks]; Ser268 [PhosphoNetworks]; Ser360 [PhosphoNetworks]
32. SPAG7: Ser57 [PhosphoNetworks]
33. SPHK1: Ser225 [Reactome]
34. SRSF1: Ser238 [PhosphoNetworks]; Ser242 [PhosphoNetworks]
35. TRIM28: Ser489 [PhosphoNetworks]
36. TRIP10: Ser299 [PhosphoNetworks]
37. YWHAH: Ser25 [PhosphoNetworks]